Pyridoxal 5'-phosphate biosynthesis in Polymorphospora rubra

Class: Cofactor biosynthesis. Proteins placed by automatic annotation (unreviewed entries).

Member: pyridoxal 5'-phosphate synthase (glutamine hydrolyzing) (EC 4.3.3.6). Genes: pdxS (Prubr_48460, A0A810N8W0)
  aldehydo-D-ribose 5-phosphate + D-glyceraldehyde 3-phosphate + L-glutamine = pyridoxal 5'-phosphate + L-glutamate + phosphate + 3 H2O + H(+) [RHEA:31507]
Member: pyridoxal 5'-phosphate synthase (glutamine hydrolyzing) (EC 4.3.3.6); glutaminase (EC 3.5.1.2). Genes: pdxT (Prubr_48470, A0A810N357)
  aldehydo-D-ribose 5-phosphate + D-glyceraldehyde 3-phosphate + L-glutamine = pyridoxal 5'-phosphate + L-glutamate + phosphate + 3 H2O + H(+) [RHEA:31507]
  L-glutamine + H2O = L-glutamate + NH4(+) [RHEA:15889]
